One subsystem of Penicillium chrysogenum genome-scale model (ModelSEED/ModelSEEDDatabase), a genome-scale metabolic model of Penicillium chrysogenum: 29 reactions.

reaction | equation | compartment | EC | gene rule | PMID
succinate:ubiquinone oxidoreductase | fumarate + ubiquinol ⇌ succinate + ubiquinone | mitochondria | 1.3.5.1 | - | -
succinate:CoA ligase (GDP-forming) | GDP + phosphate + succinyl-CoA ⇌ CoA + GTP + succinate | mitochondria | 6.2.1.4 | - | -
succinate:CoA ligase (ADP-forming) | ADP + phosphate + succinyl-CoA ⇌ ATP + CoA + succinate | mitochondria | 6.2.1.5 | - | -
citrate hydro-lyase (cis-aconitate-forming) | cis-aconitate + H2O ⇌ citrate | mitochondria | 4.2.1.3 | - | -
acetyl-CoA:oxaloacetate C-acetyltransferase (thioester-hydrolysing) | acetyl-CoA + H2O + oxaloacetate ⇌ citrate + CoA | mitochondria | 2.3.3.1 | - | -
isocitrate hydro-lyase (cis-aconitate-forming) | cis-aconitate + H2O ⇌ isocitrate | mitochondria | 4.2.1.3 | - | -
isocitrate:NAD+ oxidoreductase (decarboxylating) | isocitrate + NAD(+) → 2-oxoglutarate + CO2 + NADH | mitochondria | 1.1.1.41 | - | -
2-oxoglutarate:[dihydrolipoyllysine-residue succinyltransferase]-lipoyllysine 2-oxidoreductase (decarboxylating, acceptor-succinylating) | 2-oxoglutarate + lipoamide-[enzyme] → CO2 + S-succinyldihydrolipoamide-[enzyme] | mitochondria | 1.2.4.2 | - | -
succinyl-CoA:enzyme N6-(dihydrolipoyl)lysine S-succinyltransferase | CoA + S-succinyldihydrolipoamide-[enzyme] → dihydrolipoamide-[enzyme] + succinyl-CoA | mitochondria | 2.3.1.61 | - | -
succinyl-CoA:acetoacetate CoA-transferase | acetoacetate + succinyl-CoA → acetoacetyl-CoA + succinate | mitochondria | 2.8.3.5 | - | -
isocitrate:NADP+ oxidoreductase (decarboxylating) | isocitrate + NADP(+) → 2-oxoglutarate + CO2 + NADPH | mitochondria | 1.1.1.42 | - | -
succinate:(acceptor) oxidoreductase | FADH2 + fumarate → FAD + succinate | mitochondria | 1.3.99.1 | - | -
(S)-malate hydro-lyase (fumarate-forming) | fumarate + H2O ⇌ (S)-malate | mitochondria | 4.2.1.2 | - | -
(S)-malate:NAD+ oxidoreductase | (S)-malate + NAD(+) ⇌ NADH + oxaloacetate | mitochondria | 1.1.1.37 | - | -
citrate oxaloacetate-lyase (forming acetate from the pro-S carboxymethyl group of citrate) | citrate → acetate + oxaloacetate | cytosol | 4.1.3.6 | - | -
(S)-malate:NAD+ oxidoreductase | (S)-malate + NAD(+) ⇌ NADH + oxaloacetate | cytosol | 1.1.1.37 | - | -
oxaloacetate acetylhydrolase | H2O + oxaloacetate → acetate + oxalate | cytosol | 3.7.1.1 | - | -
oxalate carboxy-lyase | oxalate → CO2 + formate | cytosol | 4.1.1.2 | - | -
acetyl-CoA:oxaloacetate C-acetyltransferase [(pro-S)-carboxymethyl-forming, ADP-phosphorylating] | ATP + citrate + CoA → acetyl-CoA + ADP + oxaloacetate + phosphate | cytosol | 2.3.3.8 | - | -
isocitrate glyoxylate-lyase (succinate-forming) | isocitrate → glyoxylate + succinate | peroxisome | 4.1.3.1 | - | -
acetyl-CoA:glyoxylate C-acetyltransferase (thioester-hydrolysing, carboxymethyl-forming) | acetyl-CoA + glyoxylate + H2O → (S)-malate + CoA | peroxisome | 2.3.3.9 | - | -
glycolate:NAD+ oxidoreductase | glycolate + NAD(+) → glyoxylate + NADH | peroxisome | 1.1.1.26, 1.1.1.29 | - | -
glycolate:oxygen 2-oxidoreductase | glycolate + O2 → glyoxylate + H2O2 | peroxisome | 1.1.3.15 | - | -
tartrate dehydrogenase | 2-hydroxy-3-oxosuccinic acid + NADH ⇌ NAD(+) + tartrate | cytosol | 1.1.1.93 | - | -
D-glycerate:NADP+ 2-oxidoreductase | 3-hydroxypyruvate + NADPH ⇌ D-glycerate + NADP(+) | cytosol | 1.1.1.81 | - | -
isocitrate:NADP+ oxidoreductase (decarboxylating) | isocitrate + NADP(+) → 2-oxoglutarate + CO2 + NADPH | cytosol | 1.1.1.42 | - | -
formate:NAD+ oxidoreductase | formate + NAD(+) → CO2 + NADH | mitochondria | 1.2.1.2 | - | -
pyruvate:carbon-dioxide ligase (ADP-forming) | ATP + CO2 + H2O + pyruvate → ADP + oxaloacetate + phosphate | mitochondria | 6.4.1.1 | - | -
succinate:(acceptor) oxidoreductase | fumarate [cytosol] + FADH2 [mitochondria] → succinate [cytosol] + FAD [mitochondria] | several | 1.3.99.1 | - | -

Subsystem: Tricarboxylic acid cycle and glyoxylate/dicarboxylate metabolism